Organism: Panicum hallii
Source: MapMan bin assignment (PLAZA 5.0)

Genes assigned to this bin (1):
- Pahal.6G266000

MapMan bin: Carbohydrate metabolism > starch metabolism > biosynthesis > ISA1-ISA2 isoamylase-type starch debranching complex > component ISA1
Identifier: 3.2.2.6.1
Parent bin: Carbohydrate metabolism > starch metabolism > biosynthesis > ISA1-ISA2 isoamylase-type starch debranching complex
